Organism: Zea mays
Source: MapMan bin assignment (MapMan store resource 537)

Acetic acid biosynthesis (8):
- LOC103634444 (pyruvate decarboxylase 3)
- LOC541919 (pyruvate decarboxylase 3)
- LOC542363 (alcohol dehydrogenase 1)
- LOC542364 (alcohol dehydrogenase 2)
- LOC542376 (pyruvate decarboxylase 1)
- LOC542567 (aldehyde dehydrogenase 2)
- LOC542651 (pyruvate decarboxylase)
- LOC732806 (restorer of fertility 2)

Lactic acid (2):
LOC100193279, LOC100282503

MapMan bin: Carbohydrate metabolism > fermentation
Identifier: 3.11
Parent bin: Carbohydrate metabolism
Child terms with annotated genes: Carbohydrate metabolism > fermentation > acetic acid biosynthesis (8); Carbohydrate metabolism > fermentation > lactic acid fermentation (2)
